A KEGG organism pathway
Organism: Antrostomus carolinensis (chuck-will's-widow) (Eukaryotes > Animals > Birds > other Neoaves)
The steps and any description are KEGG's general ones. This genome's genes are matched to them by orthology.
Only part of this genome's gene assignments is listed here.

## Interactions and regulation (reference wiring, genes placed by orthology)
* 104527107 [IFNA] activates the complex of IFNAR2 + IFNAR1.
* 104530347 [CCL21] activates ACKR4 and 104525179 [CCR7].
* CCL4L2/104531738 [CCL4] activates 104518770 [CCR5].
* 104526410 [IL8]/104526412 [IL8] activates 104520613 [CXCR2].
* IL7 activates the complex of IL7R + IL2RG.
* IL12B activates IL12RB1.
* 104520009 [IFNB] activates the complex of IFNAR2 + IFNAR1.
* IFNG activates the complex of IFNGR2 + IFNGR1.
* FASLG activates 104524628 [TNFRSF6].
* TGFB2 is linked to the complex of TGFBR1 + TGFBR2/104529630 [TGFBR2] (relation type not given).
* TGFB3 is linked to the complex of TGFBR1 + TGFBR2/104529630 [TGFBR2] and the complex of 104530070 [ACVRL1] + TGFBR2/104529630 [TGFBR2] (relation type not given).
* BMP4 activates the complex of BMPR1A + ACVR2A, the complex of BMPR1A + ACVR2B, the complex of BMPR1A + BMPR2, the complex of ACVR2A + BMPR1B, the complex of BMPR1B + ACVR2B and the complex of BMPR2 + BMPR1B.
* GDF5 activates the complex of BMPR1A + ACVR2A, the complex of BMPR1A + ACVR2B, the complex of BMPR1A + BMPR2, the complex of ACVR2A + BMPR1B, the complex of BMPR1B + ACVR2B and the complex of BMPR2 + BMPR1B.
* 104528782 [CCL17]/104531133 [CCL17] activates CCR4.
* 104531737 [CCL5] activates CCR4 and 104518770 [CCR5].
* IL15 activates the complex of IL2RG + IL2RB.
* IL21 activates the complex of IL21R + IL2RG.
* 104523566 [IL1B] activates the complex of IL1RAP + 104520472 [IL1R1] and 104530596 [IL1R2].
* GDF2 is linked to the complex of 104530070 [ACVRL1] + ACVR2A and the complex of 104530070 [ACVRL1] + BMPR2 (relation type not given).
* BMP10 is linked to the complex of 104530070 [ACVRL1] + ACVR2A and the complex of 104530070 [ACVRL1] + BMPR2 (relation type not given).
* BMP3 is linked to ACVR2B (relation type not given).
* 104523771 [BMP15] activates the complex of BMPR2 + BMPR1B.
* CXCL12 activates CXCR4 and ACKR3.
* CNTF activates IL6ST.
* IL18 activates the complex of IL18RAP + IL18R1.
* EDA activates EDAR.
* EDA activates 104525449 [EDA2R].
* NGF activates NGFR.
* GDF10 is linked to ACVR2A (relation type not given).
* 104527897 [IL5] activates the complex of IL5RA + CSF2RB.
* IL17A activates IL17RA.
* TNFSF11 activates TNFRSF11B and TNFRSF11A.
* INHBA is linked to ACVR2A and ACVR2B (relation type not given).
* INHBB is linked to ACVR2A, ACVR2B, the complex of 104523277 [ACVR1C] + ACVR2A and the complex of 104523277 [ACVR1C] + ACVR2B (relation type not given).
* 104521531 [GDF1] is linked to ACVR2A, ACVR2B, the complex of 104523277 [ACVR1C] + ACVR2A and the complex of 104523277 [ACVR1C] + ACVR2B (relation type not given).
* MSTN activates the complex of TGFBR1 + ACVR2B and ACVR2B.
* BMP5 activates the complex of ACVR2A + ACVR1, the complex of ACVR1 + ACVR2B, the complex of BMPR2 + ACVR1, the complex of BMPR1A + ACVR2A, the complex of BMPR1A + ACVR2B, the complex of BMPR1A + BMPR2, the complex of BMPR1B + ACVR2A, the complex of BMPR1B + ACVR2B and the complex of BMPR2 + BMPR1B.
* BMP6 activates the complex of ACVR2A + ACVR1, the complex of ACVR1 + ACVR2B, the complex of BMPR2 + ACVR1, the complex of BMPR1A + ACVR2A, the complex of BMPR1A + ACVR2B, the complex of BMPR1A + BMPR2, the complex of BMPR1B + ACVR2A, the complex of BMPR1B + ACVR2B and the complex of BMPR2 + BMPR1B.
* BMP7 activates the complex of ACVR2A + ACVR1, the complex of ACVR1 + ACVR2B, the complex of BMPR2 + ACVR1, the complex of BMPR1A + ACVR2A, the complex of BMPR1A + ACVR2B, the complex of BMPR1A + BMPR2, the complex of BMPR1B + ACVR2A, the complex of BMPR1B + ACVR2B and the complex of BMPR2 + BMPR1B.
* 104529928 [BMP8] activates the complex of ACVR2A + ACVR1, the complex of ACVR1 + ACVR2B, the complex of BMPR2 + ACVR1, the complex of BMPR1A + ACVR2A, the complex of BMPR1A + ACVR2B, the complex of BMPR1A + BMPR2, the complex of BMPR1B + ACVR2A, the complex of BMPR1B + ACVR2B and the complex of BMPR2 + BMPR1B.
* 104529552 [XCL] activates XCR1.
* IL10 activates the complex of IL10RB + IL10RA.
* 104529215 [IL17F] activates IL17RA.
* CD40LG activates CD40.
* TNFSF4 activates TNFRSF4.
* GDF9 is linked to BMPR2 (relation type not given).
* 104523931 [CCL20] activates CCR6.
* 104528784 [CX3CL1] activates CX3CR1.
* GH1 activates GHR.
* 104523983 [IL20] activates the complex of IL20RA + IL20RB and IL20RB.
* IL22 activates IL10RB.
* IL26 activates the complex of IL20RA + IL10RB.
* IL16 activates CD4.
* TNFSF13B activates TNFRSF17 and TNFRSF13B.
* 104527194 [IFNL2_3] activates IL10RB.
* CSF1 activates CSF1R.

## Genes
* NGF (104532447): nerve growth factor, beta [K02582]
* NGFR (104523343): tumor necrosis factor receptor superfamily member 16 [K02583]
* 104524683: tumor necrosis factor receptor superfamily member 1A [K03158]
* CD40 (104518897): tumor necrosis factor receptor superfamily member 5 [K03160]
* CD40LG (104528647): tumor necrosis factor ligand superfamily member 5 [K03161]
* CCR4 (104531164): C-C chemokine receptor type 4 [K04179]
* 104518770: C-C chemokine receptor type 5 [K04180]
* CCR6 (104525024): C-C chemokine receptor type 6 [K04181]
* 104525179: LOW QUALITY PROTEIN: C-C chemokine receptor type 7 [K04182]
* 104520101: C-C chemokine receptor type 8 [K04183]
* 104528080: LOW QUALITY PROTEIN: C-C chemokine receptor type 8 [K04183]
* CCR9 (104522691): LOW QUALITY PROTEIN: C-C chemokine receptor type 9 [K04184]
* ACKR4 (104529825): atypical chemokine receptor 4 [K04186]
* CXCR4 (104521945): C-X-C chemokine receptor type 4 [K04189]
* CXCR5 (104527176): C-X-C chemokine receptor type 5 [K04190]
* CXCR6 (104522690): C-X-C chemokine receptor type 6 [K04191]
* CX3CR1 (104531163): CX3C chemokine receptor 1 [K04192]
* XCR1 (104528079): chemokine XC receptor 1 [K04193]
* ACKR3 (104531141): atypical chemokine receptor 3 [K04304]
* 104520472: interleukin 1 receptor type I [K04386]
* 104530596: interleukin 1 receptor type II [K04387]
* TGFBR2 (104524541): TGF-beta receptor type-2 [K04388; EC 2.7.11.30]
* 104529630: TGF-beta receptor type-2 [K04388; EC 2.7.11.30]
* FASLG (104527774): tumor necrosis factor ligand superfamily member 6 [K04389]
* 104524628: tumor necrosis factor receptor superfamily member 6 [K04390]
* 104523566: interleukin-1 receptor antagonist protein-like isoform X2 [K04519]
* BMP4 (104527952): bone morphogenetic protein 4 [K04662]
* BMP5 (104521853): bone morphogenetic protein 5 [K04663]
* GDF5 (104517788): growth differentiation factor 5 [K04664]
* INHBA (104528153): inhibin beta A chain [K04667]
* ACVR2A (104531704): activin receptor type-2A [K04670; EC 2.7.11.30]
* BMPR2 (104526633): bone morphogenetic protein receptor type-2 [K04671; EC 2.7.11.30]
* BMPR1A (104518990): bone morphogenetic protein receptor type-1A [K04673; EC 2.7.11.30]
* TGFBR1 (104532631): TGF-beta receptor type-1 [K04674; EC 2.7.11.30]
* ACVR1 (104521819): activin receptor type-1 [K04675; EC 2.7.11.30]
* IFNG (104524308): interferon gamma [K04687]
* 104519149: tumor necrosis factor ligand superfamily member 10 [K04721]
* IL1RAP (104532213): interleukin 1 receptor accessory protein [K04723]
* CSF2RB (104525593): cytokine receptor common subunit beta [K04738]
* 104520613: C-X-C chemokine receptor type 2-like [K05050]
* IL11RA (104530348): interleukin 11 receptor alpha [K05056]
* OSMR (104524592): oncostatin M receptor [K05057]
* IL6ST (104524582): interleukin 6 signal transducer [K05060]
* LEPR (104532767): leptin receptor [K05062]
* IL12RB1 (104523939): interleukin 12 receptor beta-1 [K05063]
* 104532466: granulocyte-macrophage colony-stimulating factor receptor subunit alpha [K05066]
* IL5RA (104519056): interleukin 5 receptor alpha [K05067]
* 104532099: interleukin 2 receptor alpha [K05068]
* IL2RB (104520854): interleukin 2 receptor beta [K05069]
* IL2RG (104522005): interleukin 2 receptor gamma [K05070]
* IL4R (104527892): interleukin 4 receptor [K05071]
* IL7R (104518477): interleukin 7 receptor [K05072]
* 114818573: interleukin 9 receptor [K05073]
* IL21R (104525008): interleukin 21 receptor [K05075]
* IL13RA1 (104527016): interleukin 13 receptor alpha-1 [K05076]
* 104528879: interleukin 13 receptor alpha-2 [K05077]
* 104518637: thymic stromal-derived lymphopoietin receptor [K05078]
* GHR (104525278): growth hormone receptor [K05080]
* PRLR (104519427): prolactin receptor [K05081]
* CSF1R (104523709): macrophage colony-stimulating factor 1 receptor [K05090; EC 2.7.10.1]
* IFNAR1 (104518793): interferon receptor 1 [K05130]
* IFNAR2 (104519960): interferon receptor 2 [K05131]
* IFNGR1 (104528182): interferon gamma receptor 1 [K05132]
* IFNGR2 (104521006): interferon gamma receptor 2 [K05133]
* IL10RA (104525093): interleukin 10 receptor alpha [K05134]
* IL10RB (104519706): interleukin 10 receptor beta [K05135]
* IL20RA (104518540): interleukin 20 receptor alpha [K05136]
* IL20RB (104526819): interleukin 20 receptor beta [K05137]
* TNFRSF1B (104517561): tumor necrosis factor receptor superfamily member 1B [K05141]
* TNFRSF4 (104525657): tumor necrosis factor receptor superfamily member 4 [K05142]
* 104520478: tumor necrosis factor receptor superfamily member 8 [K05145]
* TNFRSF9 (114818601): tumor necrosis factor receptor superfamily member 9 [K05146]
* TNFRSF11A (104532179): tumor necrosis factor receptor superfamily member 11A [K05147]
* TNFRSF11B (104528390): tumor necrosis factor receptor superfamily member 11B [K05148]
* TNFRSF13B (104527431): tumor necrosis factor receptor superfamily member 13B [K05150]
* TNFRSF17 (104518503): tumor necrosis factor receptor superfamily member 17 [K05153]
* TNFRSF18 (104523821): tumor necrosis factor receptor superfamily member 18 [K05154]
* TNFRSF19 (104527840): tumor necrosis factor receptor superfamily member 19 [K05155]
* RELT (104532041): tumor necrosis factor receptor superfamily member 19-like [K05156]
* TNFRSF21 (104531453): tumor necrosis factor receptor superfamily member 21 [K05157]
* EDAR (104524940): tumor necrosis factor receptor superfamily member EDAR [K05162]
* 104525449: tumor necrosis factor receptor superfamily member 27 [K05163]
* IL17RA (104525014): interleukin 17 receptor A [K05164]
* 104529536: interleukin 1 receptor-like 1 [K05171]
* 104529535: interleukin 1 receptor-like 2 [K05172]
* IL18R1 (104532839): interleukin 18 receptor 1 [K05173]
* IL18RAP (104532841): interleukin 18 receptor accessory protein [K05174]
* 104527107: interferon alpha [K05414]
* 104520009: interferon beta [K05415]
* CNTF (104524866): ciliary neurotrophic factor [K05420]
* IL12B (104518036): interleukin-12 subunit beta [K05425]
* 104527897: interleukin 5 [K05428]
* IL7 (114818932): interleukin 7 [K05431]
* IL15 (104525964): interleukin 15 [K05433]
* IL21 (104531726): interleukin 21 [K05434]
* GH1 (104532811): growth hormone [K05438]
* IL10 (104523982): interleukin-10 [K05443]
* IL22 (104524307): interleukin 22 [K05445]
* IL26 (114818537): interleukin 26 [K05446]
* CSF1 (104523441): macrophage colony-stimulating factor 1 [K05453]
* TNFSF4 (114818732): tumor necrosis factor ligand superfamily member 4 [K05469]
* TNFSF11 (104526293): tumor necrosis factor ligand superfamily member 11 [K05473]
* TNFSF13B (104523912): tumor necrosis factor ligand superfamily member 13B [K05476]
* 104517440: tumor necrosis factor ligand superfamily member 15 [K05478]
* EDA (104520523): ectodysplasin-A [K05480]
* IL18 (104519255): interleukin 18 [K05482]
* IL17A (104529216): interleukin 17A [K05489]
* IL17B (104519551): interleukin 17B [K05490]
* 104529215: interleukin 17F [K05494]
* 104521531: growth differentiation factor 1 [K05495]
* BMP3 (104528812): bone morphogenetic protein 3 [K05496]
* MSTN (104532241): growth differentiation factor 8 [K05497]
* 104523771: bone morphogenetic protein 15 [K05498]
* GDF2 (104519876): growth differentiation factor 2 [K05503]
* 104529552: C motif chemokine [K05507]
* 104528784: C-X3-C motif chemokine 1 [K05508]
* CD4 (104519383): T-cell surface glycoprotein CD4 [K06454]
* 104518627: thrombopoietin [K06854]
* 104526410: interleukin-8 [K10030]
* 104526412: interleukin-8 [K10030]
* CXCL12 (104529546): C-X-C motif chemokine 12 [K10031]
* CXCL14 (104527453): C-X-C motif chemokine 14 [K10033]
* 104531737: C-C motif chemokine 5 [K12499]
* 104531738: C-C motif chemokine 4 [K12964]
* CCL4L2 (104531739): C-C motif chemokine 4 [K12964]
* TGFB2 (104529703): transforming growth factor beta-2 [K13376]
* TGFB3 (104523981): transforming growth factor beta-3 [K13377]
* 104523277: activin receptor type-1C [K13568; EC 2.7.11.30]
* BMPR1B (104528328): bone morphogenetic protein receptor type-1B [K13578; EC 2.7.11.30]
* 104530070: activin receptor-like kinase 1 [K13594; EC 2.7.11.30]
* ACVR2B (104527636): activin receptor type-2B [K13596; EC 2.7.11.30]
* 104523931: C-C motif chemokine 20 [K14625]
* 104530347: C-C motif chemokine 21 [K16062]
* BMP6 (104528689): bone morphogenetic protein 6 [K16620]
* BMP7 (104523370): bone morphogenetic protein 7 [K16621]
* 104529928: bone morphogenetic protein 8 [K16622]
* 104528782: C-C motif chemokine 5 [K21083]
* 104531133: C-C motif chemokine 3-like [K21083]
* IL16 (104522042): interleukin 16 [K22628]
* IL31RA (104519902): interleukin 31 receptor subunit alpha [K22630]
* 104523983: interleukin 20 [K22667]
* 104527194: interferon lambda 2/3 [K22669]
* BMP10 (104521860): bone morphogenetic protein 10 [K22670]
* GDF9 (104517427): growth differentiation factor 9 [K22673]
* GDF10 (104517703): growth differentiation factor 10 [K22674]
* INHBB (104532455): inhibin beta B chain [K22687]
* INHBC (104522461): inhibin beta C chain [K22688]
* 104533042: inhibin beta E chain [K22689]
* RELL1 (104517695): RELT-like protein [K26541]
* RELL2 (104529831): RELT-like protein [K26541]

This pathway is Cytokine-cytokine receptor interaction - Antrostomus carolinensis (chuck-will's-widow).
KEGG pathway acar04060
Class: Environmental Information Processing > Signaling molecules and interaction

Cytokines are soluble extracellular proteins or glycoproteins that are crucial intercellular regulators and mobilizers of cells engaged in innate as well as adaptive inflammatory host defenses, cell growth, differentiation, cell death, angiogenesis, and development and repair processes aimed at the restoration of homeostasis. Cytokines are released by various cells in the body, usually in response to an activating stimulus, and they induce responses through binding to specific receptors on the cell surface of target cells. Cytokines can be grouped by structure into different families and their receptors can likewise be grouped.
